L-threonine degradation via oxydo-reductase pathway in Rubripirellula lacrimiformis

Class: Amino-acid degradation. Proteins placed by automatic annotation (unreviewed entries).

Sub-pathway: glycine from L-threonine
Step 1 of 2: L-threonine 3-dehydrogenase (EC 1.1.1.103). Genes: tdh (K227x_21230, A0A517N9Q0)
  L-threonine + NAD(+) = (2S)-2-amino-3-oxobutanoate + NADH + H(+) [RHEA:13161]
Step 2 of 2: glycine C-acetyltransferase (EC 2.3.1.29). Genes: kbl (K227x_21240, A0A517N9C6)
  glycine + acetyl-CoA = (2S)-2-amino-3-oxobutanoate + CoA [RHEA:20736]
